Protoheme biosynthesis in Oryza barthii

Class: Porphyrin-containing compound metabolism. Proteins placed by automatic annotation (unreviewed entries).

Sub-pathway: protoheme from protoporphyrin-IX
Step 1 of 1: protoporphyrin ferrochelatase (EC 4.98.1.1). Genes: OBART05G13360 (A0A0D3G6L7), OBART09G04380 (A0A0D3H4V2)
  heme b + 2 H(+) = protoporphyrin IX + Fe(2+) [RHEA:22584]
